Organism: Rattus norvegicus (translated from human by orthology)
Evidence: text mining, prediction, high-throughput screens or automatic expansion of pathway diagrams; not curated as such by hand

Text-mined or predicted regulation:
- Transcription factors without a cited paper, each regulates transcription of [this gene product]: A0A0G2JXN7, A6J8V5, A6JIQ4, A6JL60, A6JMJ5, Bcl11a, Bclaf1, Chd2, E2f6, Ebf1, Ets1, Mef2a, Nfkb1, Pax5, Rxra, Sin3a, Sp1, Spi1, Tcf12, Zeb1 [ENCODE-distal]; A0A8I5ZMQ8, Fos, Hnf4a, Tfap2c [PAZAR, DoRothEA confidence D]; Egr1 [ENCODE-distal, PAZAR, DoRothEA confidence D]

Target: A6J955
Identifier: A6J955